Clusters of the STRING functional association network
Organism: Streptomyces exfoliatus
Each line gives the genes, then the name.

GCA_000725545_01652, GCA_000725545_01653, GCA_000725545_01654, GCA_000725545_01655, GCA_000725545_01656, GCA_000725545_01658, GCA_000725545_01659, GCA_000725545_01662, GCA_000725545_01663, GCA_000725545_01664 -> Mixed, incl. Host cell cytoplasm part, and Mycobacterial 4 TMS phage holin, superfamily IV
GCA_000725545_01652, GCA_000725545_01653, GCA_000725545_01654, GCA_000725545_01655, GCA_000725545_01656 -> Mixed, incl. Host cell cytoplasm part, and Mycobacterial 4 TMS phage holin, superfamily IV
GCA_000725545_00012, GCA_000725545_00013, GCA_000725545_00014, GCA_000725545_00015, GCA_000725545_00024, GCA_000725545_00025, GCA_000725545_00026, GCA_000725545_00027, GCA_000725545_00112, GCA_000725545_00113, GCA_000725545_01043, GCA_000725545_01044, GCA_000725545_01071, GCA_000725545_01193, GCA_000725545_01194, GCA_000725545_01195, GCA_000725545_01196, GCA_000725545_01436, GCA_000725545_01437, GCA_000725545_01438, GCA_000725545_01439, GCA_000725545_01469, GCA_000725545_01470, GCA_000725545_01556, GCA_000725545_01779, GCA_000725545_02045, GCA_000725545_02169, GCA_000725545_02741, GCA_000725545_02851, GCA_000725545_02866, GCA_000725545_03037, GCA_000725545_03506, GCA_000725545_05005, GCA_000725545_05725, GCA_000725545_05735, GCA_000725545_06432, GCA_000725545_07077 -> Mixed, incl. NADPH dehydrogenase (quinone) activity, and Helix_turn_helix multiple antibiotic resistance protein
GCA_000725545_00012, GCA_000725545_00013, GCA_000725545_00014, GCA_000725545_00015, GCA_000725545_00026, GCA_000725545_00112, GCA_000725545_00113, GCA_000725545_01556, GCA_000725545_01779, GCA_000725545_02045, GCA_000725545_02169, GCA_000725545_02741, GCA_000725545_03037, GCA_000725545_03506, GCA_000725545_05005, GCA_000725545_05725, GCA_000725545_05735, GCA_000725545_06432, GCA_000725545_07077 -> Mixed, incl. NADPH dehydrogenase (quinone) activity, and OsmC-like protein
GCA_000725545_00012, GCA_000725545_00013, GCA_000725545_00014, GCA_000725545_00015, GCA_000725545_00026, GCA_000725545_02045, GCA_000725545_02741, GCA_000725545_05725, GCA_000725545_05735, GCA_000725545_06432 -> Mixed, incl. OsmC-like protein, and CsbD-like
GCA_000725545_00012, GCA_000725545_00013, GCA_000725545_00026, GCA_000725545_02045, GCA_000725545_02741 -> OsmC-like protein, and Helix_turn_helix multiple antibiotic resistance protein
GCA_000725545_01779, GCA_000725545_02169, GCA_000725545_03037, GCA_000725545_03506, GCA_000725545_07077 -> Ferric iron binding, and LysM domain
GCA_000725545_00024, GCA_000725545_00025, GCA_000725545_00027, GCA_000725545_01043, GCA_000725545_01044, GCA_000725545_01071, GCA_000725545_01436, GCA_000725545_01437, GCA_000725545_01438, GCA_000725545_01439, GCA_000725545_01469, GCA_000725545_01470, GCA_000725545_02851, GCA_000725545_02866 -> Mixed, incl. LysE type translocator, and Helix_turn_helix multiple antibiotic resistance protein
GCA_000725545_01436, GCA_000725545_01437, GCA_000725545_01438, GCA_000725545_01439, GCA_000725545_02866 -> EamA-like transporter family, and Helix_turn_helix multiple antibiotic resistance protein
GCA_000725545_00024, GCA_000725545_00025, GCA_000725545_00027, GCA_000725545_01071, GCA_000725545_02851 -> LysE type translocator, and Sulfate transmembrane transporter activity
GCA_000725545_00046, GCA_000725545_00047, GCA_000725545_00048, GCA_000725545_00076, GCA_000725545_00077, GCA_000725545_00078, GCA_000725545_00079, GCA_000725545_00080, GCA_000725545_00081, GCA_000725545_00094, GCA_000725545_00095, GCA_000725545_00096, GCA_000725545_00424, GCA_000725545_00549, GCA_000725545_00859, GCA_000725545_01197, GCA_000725545_01198, GCA_000725545_01199, GCA_000725545_01200, GCA_000725545_01201, GCA_000725545_01203, GCA_000725545_01204, GCA_000725545_01205, GCA_000725545_01215, GCA_000725545_01711, GCA_000725545_01712, GCA_000725545_01783, GCA_000725545_01784, GCA_000725545_01913, GCA_000725545_01914, GCA_000725545_01959, GCA_000725545_02503, GCA_000725545_03025, GCA_000725545_03313, GCA_000725545_03314, GCA_000725545_03315, GCA_000725545_03316, GCA_000725545_03317, GCA_000725545_04346, GCA_000725545_04422, GCA_000725545_04423, GCA_000725545_04424, GCA_000725545_04425, GCA_000725545_04563, GCA_000725545_04732, GCA_000725545_05107, GCA_000725545_05963, GCA_000725545_06165, GCA_000725545_06166, GCA_000725545_06344, GCA_000725545_06907, GCA_000725545_06908, GCA_000725545_06997, GCA_000725545_06998 -> Mixed, incl. The UbiC transcription regulator-associated (UTRA) domain is a conserved ligand-binding domain that has a similar fold to PUBMED:12757941. It is believed to modulate activity of bacterial transcription factors in response to binding small molecules., and Helix_turn_helix, mercury resistance
GCA_000725545_00046, GCA_000725545_00047, GCA_000725545_00048, GCA_000725545_00094, GCA_000725545_00095, GCA_000725545_00096, GCA_000725545_00424, GCA_000725545_00549, GCA_000725545_00859, GCA_000725545_01197, GCA_000725545_01198, GCA_000725545_01199, GCA_000725545_01200, GCA_000725545_01201, GCA_000725545_01203, GCA_000725545_01204, GCA_000725545_01205, GCA_000725545_01215, GCA_000725545_01711, GCA_000725545_01712, GCA_000725545_01783, GCA_000725545_01784, GCA_000725545_01913, GCA_000725545_01914, GCA_000725545_01959, GCA_000725545_02503, GCA_000725545_03025, GCA_000725545_03313, GCA_000725545_03314, GCA_000725545_03315, GCA_000725545_03316, GCA_000725545_03317, GCA_000725545_04346, GCA_000725545_04422, GCA_000725545_04423, GCA_000725545_04424, GCA_000725545_04425, GCA_000725545_04563, GCA_000725545_04732, GCA_000725545_05107, GCA_000725545_05963, GCA_000725545_06165, GCA_000725545_06166, GCA_000725545_06344, GCA_000725545_06907, GCA_000725545_06908, GCA_000725545_06997, GCA_000725545_06998 -> Mixed, incl. The UbiC transcription regulator-associated (UTRA) domain is a conserved ligand-binding domain that has a similar fold to PUBMED:12757941. It is believed to modulate activity of bacterial transcription factors in response to binding small molecules., and Helix_turn_helix, mercury resistance
GCA_000725545_00094, GCA_000725545_00095, GCA_000725545_00096, GCA_000725545_00549, GCA_000725545_00859, GCA_000725545_01197, GCA_000725545_01198, GCA_000725545_01199, GCA_000725545_01200, GCA_000725545_01201, GCA_000725545_01203, GCA_000725545_01204, GCA_000725545_01205, GCA_000725545_01913, GCA_000725545_01914, GCA_000725545_01959, GCA_000725545_02503, GCA_000725545_03025, GCA_000725545_04346, GCA_000725545_04422, GCA_000725545_04423, GCA_000725545_04424, GCA_000725545_04425, GCA_000725545_04563, GCA_000725545_04732, GCA_000725545_05107, GCA_000725545_05963, GCA_000725545_06344, GCA_000725545_06907, GCA_000725545_06908, GCA_000725545_06997, GCA_000725545_06998 -> Mixed, incl. The UbiC transcription regulator-associated (UTRA) domain is a conserved ligand-binding domain that has a similar fold to PUBMED:12757941. It is believed to modulate activity of bacterial transcription factors in response to binding small molecules., and Helix_turn_helix, arabinose operon control protein
GCA_000725545_00549, GCA_000725545_00859, GCA_000725545_01197, GCA_000725545_01198, GCA_000725545_01199, GCA_000725545_01200, GCA_000725545_01201, GCA_000725545_01203, GCA_000725545_01204, GCA_000725545_01205, GCA_000725545_01913, GCA_000725545_01914, GCA_000725545_01959, GCA_000725545_02503, GCA_000725545_03025, GCA_000725545_04346, GCA_000725545_04422, GCA_000725545_04423, GCA_000725545_04424, GCA_000725545_04425, GCA_000725545_04563, GCA_000725545_04732, GCA_000725545_05107, GCA_000725545_05963, GCA_000725545_06344, GCA_000725545_06997, GCA_000725545_06998 -> Mixed, incl. The UbiC transcription regulator-associated (UTRA) domain is a conserved ligand-binding domain that has a similar fold to PUBMED:12757941. It is believed to modulate activity of bacterial transcription factors in response to binding small molecules., and Helix_turn_helix, arabinose operon control protein
GCA_000725545_00549, GCA_000725545_00859, GCA_000725545_01199, GCA_000725545_01200, GCA_000725545_01201, GCA_000725545_01913, GCA_000725545_01914, GCA_000725545_01959, GCA_000725545_02503, GCA_000725545_03025, GCA_000725545_04346, GCA_000725545_04563, GCA_000725545_04732, GCA_000725545_05107, GCA_000725545_05963, GCA_000725545_06344, GCA_000725545_06997, GCA_000725545_06998 -> The UbiC transcription regulator-associated (UTRA) domain is a conserved ligand-binding domain that has a similar fold to PUBMED:12757941. It is believed to modulate activity of bacterial transcription factors in response to binding small molecules., and Helix_turn_helix, arabinose operon control protein
GCA_000725545_00859, GCA_000725545_01199, GCA_000725545_01200, GCA_000725545_01201, GCA_000725545_01913, GCA_000725545_01914, GCA_000725545_01959, GCA_000725545_04563, GCA_000725545_06344, GCA_000725545_06997, GCA_000725545_06998 -> The UbiC transcription regulator-associated (UTRA) domain is a conserved ligand-binding domain that has a similar fold to PUBMED:12757941. It is believed to modulate activity of bacterial transcription factors in response to binding small molecules., and Uncharacterized protein conserved in bacteria (DUF2252)
GCA_000725545_00859, GCA_000725545_01959, GCA_000725545_04563, GCA_000725545_06344, GCA_000725545_06997, GCA_000725545_06998 -> The UbiC transcription regulator-associated (UTRA) domain is a conserved ligand-binding domain that has a similar fold to PUBMED:12757941. It is believed to modulate activity of bacterial transcription factors in response to binding small molecules.
GCA_000725545_01642, GCA_000725545_01643, GCA_000725545_01644, GCA_000725545_02005, GCA_000725545_03145 -> Cytochrome complex
GCA_000725545_00549, GCA_000725545_03025, GCA_000725545_04346, GCA_000725545_04732, GCA_000725545_05107, GCA_000725545_05963 -> Helix_turn_helix, arabinose operon control protein
GCA_000725545_01197, GCA_000725545_01198, GCA_000725545_01203, GCA_000725545_01204, GCA_000725545_01205 -> Mixed, incl. 2OG-Fe(II) oxygenase superfamily, and Amino acid transport
GCA_000725545_00094, GCA_000725545_00095, GCA_000725545_00096, GCA_000725545_06907, GCA_000725545_06908 -> The UbiC transcription regulator-associated (UTRA) domain is a conserved ligand-binding domain that has a similar fold to PUBMED:12757941. It is believed to modulate activity of bacterial transcription factors in response to binding small molecules., and Coiled coil
GCA_000725545_00046, GCA_000725545_00047, GCA_000725545_00048, GCA_000725545_00424, GCA_000725545_01215, GCA_000725545_01783, GCA_000725545_01784, GCA_000725545_03313, GCA_000725545_03314, GCA_000725545_03315, GCA_000725545_03316, GCA_000725545_03317, GCA_000725545_06165, GCA_000725545_06166 -> Mixed, incl. Helix_turn_helix, mercury resistance, and Cellular response to hypoxia
GCA_000725545_00424, GCA_000725545_01215, GCA_000725545_01783, GCA_000725545_01784, GCA_000725545_06165, GCA_000725545_06166 -> Helix_turn_helix, mercury resistance, and Sugar (and other) transporter
GCA_000725545_03313, GCA_000725545_03314, GCA_000725545_03315, GCA_000725545_03316, GCA_000725545_03317 -> Mixed, incl. Dienelactone hydrolase family, and Glyoxalase/Bleomycin resistance protein/Dioxygenase superfamily
GCA_000725545_00076, GCA_000725545_00077, GCA_000725545_00078, GCA_000725545_00079, GCA_000725545_00081 -> Mixed, incl. The UbiC transcription regulator-associated (UTRA) domain is a conserved ligand-binding domain that has a similar fold to PUBMED:12757941. It is believed to modulate activity of bacterial transcription factors in response to binding small molecules.
GCA_000725545_01218, GCA_000725545_01219, GCA_000725545_03384, GCA_000725545_03385, GCA_000725545_03386, GCA_000725545_03387, GCA_000725545_06548, GCA_000725545_06549 -> Mixed, incl. Initiation factor, and Heme catabolic process
GCA_000725545_00104, GCA_000725545_00105, GCA_000725545_00228, GCA_000725545_00763, GCA_000725545_00880, GCA_000725545_00881, GCA_000725545_00882, GCA_000725545_01089, GCA_000725545_01884, GCA_000725545_01885, GCA_000725545_01886, GCA_000725545_01887, GCA_000725545_03392, GCA_000725545_03393, GCA_000725545_03394, GCA_000725545_03395, GCA_000725545_03744, GCA_000725545_03999, GCA_000725545_04078, GCA_000725545_04314, GCA_000725545_05336, GCA_000725545_06143, GCA_000725545_06144, GCA_000725545_06145, GCA_000725545_06146, GCA_000725545_06147, GCA_000725545_06151, GCA_000725545_06152, GCA_000725545_06308, GCA_000725545_06309, GCA_000725545_06856 -> Mixed, incl. Helix-turn-helix XRE-family like proteins, and Antibiotic biosynthesis monooxygenase
GCA_000725545_00228, GCA_000725545_00763, GCA_000725545_00880, GCA_000725545_00881, GCA_000725545_00882, GCA_000725545_01089, GCA_000725545_03392, GCA_000725545_03393, GCA_000725545_03394, GCA_000725545_03395, GCA_000725545_03744, GCA_000725545_03999, GCA_000725545_04078, GCA_000725545_05336, GCA_000725545_06308, GCA_000725545_06309, GCA_000725545_06856 -> Mixed, incl. Cupin domain, and AraC-like ligand binding domain
GCA_000725545_00228, GCA_000725545_00763, GCA_000725545_00880, GCA_000725545_00881, GCA_000725545_00882, GCA_000725545_01089, GCA_000725545_03999, GCA_000725545_04078, GCA_000725545_05336, GCA_000725545_06308, GCA_000725545_06309, GCA_000725545_06856 -> Mixed, incl. Cupin domain, and AraC-like ligand binding domain
GCA_000725545_00763, GCA_000725545_01089, GCA_000725545_03999, GCA_000725545_04078, GCA_000725545_05336 -> Cupin domain, and Acetyltransferase (GNAT) domain
GCA_000725545_04500, GCA_000725545_04501, GCA_000725545_04502, GCA_000725545_04503, GCA_000725545_05649 -> Mixed, incl. AAA domain, and CBS domain
GCA_000725545_03392, GCA_000725545_03393, GCA_000725545_03394, GCA_000725545_03395, GCA_000725545_03744 -> Mixed, incl. EutQ-like cupin domain, and Sugar (and other) transporter
GCA_000725545_01884, GCA_000725545_01885, GCA_000725545_01886, GCA_000725545_01887, GCA_000725545_06143, GCA_000725545_06144, GCA_000725545_06145, GCA_000725545_06146, GCA_000725545_06147, GCA_000725545_06151, GCA_000725545_06152 -> Mostly uncharacterized, incl. PaaX-like protein C-terminal domain, and Glyoxalase/Bleomycin resistance protein/Dioxygenase superfamily
GCA_000725545_01884, GCA_000725545_01885, GCA_000725545_01886, GCA_000725545_01887, GCA_000725545_06151, GCA_000725545_06152 -> Mixed, incl. PaaX-like protein C-terminal domain, and FR47-like protein
GCA_000725545_06143, GCA_000725545_06144, GCA_000725545_06145, GCA_000725545_06146, GCA_000725545_06147 -> Mixed, incl. Glyoxalase/Bleomycin resistance protein/Dioxygenase superfamily, and Antibiotic biosynthesis monooxygenase
GCA_000725545_00166, GCA_000725545_00711, GCA_000725545_00713, GCA_000725545_00714, GCA_000725545_00715, GCA_000725545_01072, GCA_000725545_01424, GCA_000725545_01665, GCA_000725545_01827, GCA_000725545_01933, GCA_000725545_01934, GCA_000725545_01936, GCA_000725545_01937, GCA_000725545_01938, GCA_000725545_01939, GCA_000725545_01940, GCA_000725545_01941, GCA_000725545_01942, GCA_000725545_01944, GCA_000725545_01945, GCA_000725545_02409, GCA_000725545_03029, GCA_000725545_03207, GCA_000725545_03241, GCA_000725545_03286, GCA_000725545_03287, GCA_000725545_03630, GCA_000725545_04047, GCA_000725545_04154, GCA_000725545_04155, GCA_000725545_04156, GCA_000725545_04157, GCA_000725545_04158, GCA_000725545_04159, GCA_000725545_04418, GCA_000725545_04643, GCA_000725545_05095, GCA_000725545_05568, GCA_000725545_06412, GCA_000725545_06970, GCA_000725545_06971, GCA_000725545_06972, GCA_000725545_06973 -> Mixed, incl. Beta-lactamase, and SIS domain
GCA_000725545_00166, GCA_000725545_00711, GCA_000725545_00713, GCA_000725545_00714, GCA_000725545_00715, GCA_000725545_01072, GCA_000725545_01424, GCA_000725545_01665, GCA_000725545_01827, GCA_000725545_01942, GCA_000725545_02409, GCA_000725545_03029, GCA_000725545_03207, GCA_000725545_03241, GCA_000725545_03286, GCA_000725545_03287, GCA_000725545_03630, GCA_000725545_04047, GCA_000725545_04154, GCA_000725545_04155, GCA_000725545_04156, GCA_000725545_04157, GCA_000725545_04158, GCA_000725545_04159, GCA_000725545_04418, GCA_000725545_04643, GCA_000725545_05095, GCA_000725545_05568, GCA_000725545_06412, GCA_000725545_06970, GCA_000725545_06971, GCA_000725545_06972, GCA_000725545_06973 -> Mixed, incl. Beta-lactamase, and SIS domain
GCA_000725545_00166, GCA_000725545_00711, GCA_000725545_00713, GCA_000725545_00714, GCA_000725545_00715, GCA_000725545_01072, GCA_000725545_01424, GCA_000725545_01665, GCA_000725545_01827, GCA_000725545_01942, GCA_000725545_02409, GCA_000725545_03029, GCA_000725545_03207, GCA_000725545_03241, GCA_000725545_03286, GCA_000725545_03287, GCA_000725545_03630, GCA_000725545_04047, GCA_000725545_04156, GCA_000725545_04418, GCA_000725545_04643, GCA_000725545_05095, GCA_000725545_05568, GCA_000725545_06412, GCA_000725545_06970, GCA_000725545_06971, GCA_000725545_06972, GCA_000725545_06973 -> Mixed, incl. Beta-lactamase, and SIS domain
GCA_000725545_00166, GCA_000725545_01072, GCA_000725545_01424, GCA_000725545_01665, GCA_000725545_01827, GCA_000725545_01942, GCA_000725545_02409, GCA_000725545_03029, GCA_000725545_03207, GCA_000725545_03241, GCA_000725545_03630, GCA_000725545_04047, GCA_000725545_04156, GCA_000725545_04418, GCA_000725545_04643, GCA_000725545_05095, GCA_000725545_05568, GCA_000725545_06412 -> Beta-lactamase, and Glycosyl hydrolase family 3 N terminal domain
GCA_000725545_00166, GCA_000725545_01424, GCA_000725545_01827, GCA_000725545_01942, GCA_000725545_03029, GCA_000725545_03241, GCA_000725545_03630, GCA_000725545_04156, GCA_000725545_04418, GCA_000725545_04643, GCA_000725545_05095, GCA_000725545_06412 -> Beta-lactamase, and Glycosyl hydrolase family 3 N terminal domain
